Organism: Malus domestica
Source: MapMan bin assignment (PLAZA 5.0)

Genes assigned to this bin (3):
- MD00G1144400
- MD15G1169900
- MD02G1028200

MapMan bin: RNA biosynthesis > transcriptional regulation > transcriptional repression > PPD-KIX repressor complex > component KIX
Identifier: 15.5.51.7.2
Parent bin: RNA biosynthesis > transcriptional regulation > transcriptional repression > PPD-KIX repressor complex
